Glycolysis in Parasphingorhabdus litoris DSM 22379

Genome GCF_020906275.1 (Alphaproteobacteria); 11 of 18 orthologous groups present.

- Glk, Glucokinase (COG0837; EC 2.7.1.2): BS29_RS02705 (WP_229955691.1, 324 aa)
  D-glucose + ATP = D-glucose 6-phosphate + ADP + H(+)
- Pgi, Glucose-6-phosphate isomerase (COG0166; EC 5.3.1.9): BS29_RS09135 (WP_229953357.1, 497 aa)
  alpha-D-glucose 6-phosphate = beta-D-fructose 6-phosphate
- PfkA, 6-phosphofructokinase, ATP- or PPi-dependent (COG0205; EC 2.7.1.11;EC 2.7.1.90): BS29_RS10650 (WP_229953634.1, 366 aa)
  beta-D-fructose 6-phosphate + ATP = beta-D-fructose 1,6-bisphosphate + ADP + H(+); beta-D-fructose 6-phosphate + diphosphate = beta-D-fructose 1,6-bisphosphate + phosphate + H(+)
- RbsK, 6-phosphofructokinase, ribokinase family (COG0524; EC 2.7.1.11): BS29_RS08370 (WP_229956729.1, 343 aa), BS29_RS13920 (WP_229954241.1, 343 aa), BS29_RS15655 (WP_229954563.1, 332 aa)
  beta-D-fructose 6-phosphate + ATP = beta-D-fructose 1,6-bisphosphate + ADP + H(+)
- Fba1, Fructose bisphosphate aldolase, class I (COG3588; EC 4.1.2.13): BS29_RS10215 (WP_229953553.1, 297 aa)
  beta-D-fructose 1,6-bisphosphate = D-glyceraldehyde 3-phosphate + dihydroxyacetone phosphate
- TpiA, Triosephosphate isomerase (COG0149; EC 5.3.1.1): BS29_RS13115 (WP_229954088.1, 248 aa)
  D-glyceraldehyde 3-phosphate = dihydroxyacetone phosphate
- GapA, Glyceraldehyde-3-phosphate dehydrogenase (COG0057; EC 1.2.1.12): BS29_RS10230 (WP_229953556.1, 334 aa)
  D-glyceraldehyde 3-phosphate + phosphate + NAD(+) = (2R)-3-phospho-glyceroyl phosphate + NADH + H(+)
- Pgk, 3-phosphoglycerate kinase (COG0126; EC 2.7.2.3): BS29_RS10225 (WP_229953555.1, 396 aa)
  (2R)-3-phosphoglycerate + ATP = (2R)-3-phospho-glyceroyl phosphate + ADP
- GpmA, Phosphoglycerate mutase, BPG-dependent (COG0588; EC 5.4.2.11): BS29_RS15925 (WP_229954615.1, 228 aa)
  (2R)-2-phosphoglycerate = (2R)-3-phosphoglycerate
- Eno, Enolase (COG0148; EC 4.2.1.11): BS29_RS09675 (WP_229953458.1, 424 aa)
  (2R)-2-phosphoglycerate = phosphoenolpyruvate + H2O
- PykF, Pyruvate kinase (COG0469; EC 2.7.1.40): BS29_RS00815 (WP_229955078.1, 483 aa)
  pyruvate + ATP = phosphoenolpyruvate + ADP + H(+)
Not found in this genome: Hxk (COG5026), OxdD (COG2140), Pfk2 (COG4809), Fba (COG0191), FbaB (COG1830), GpmI (COG0696), ApgM (COG3635)
